Organism: Frisingicoccus caecimuris. Proteins placed by automatic annotation (unreviewed entries).

Sub-pathway: GMP from XMP (L-Gln route)
Step 1 of 1: GMP synthase (glutamine-hydrolyzing) (EC 6.3.5.2). Genes: guaA (EV212_1186, A0A4R2L6M7)
  XMP + L-glutamine + ATP + H2O = GMP + L-glutamate + AMP + diphosphate + 2 H(+) [RHEA:11680]

Pathway: GMP biosynthesis (purine metabolism) in Frisingicoccus caecimuris.
